Aminoacyl-tRNA biosynthesis - Mycoplasmopsis bovis Hubei-1
KEGG pathway mbh00970
Organism: Mycoplasmopsis bovis Hubei-1 (Prokaryotes > Bacteria > Mycoplasmatota > Mycoplasmopsis)
The steps and any description are KEGG's general ones. This genome's genes are matched to them by orthology.
Class: Genetic Information Processing > Translation

## Reactions
* L-Tyrosine => L-Tyrosyl-tRNA(Tyr). ATP + L-Tyrosine + tRNA(Tyr) <=> AMP + Diphosphate + L-Tyrosyl-tRNA(Tyr) (R02918, EC 6.1.1.1). Catalysed by tyrosyl-tRNA synthetase: tyrS (MMB_0777).
* L-Alanine => L-Alanyl-tRNA. ATP + L-Alanine + tRNA(Ala) <=> AMP + Diphosphate + L-Alanyl-tRNA (R03038, EC 6.1.1.7). Catalysed by alanyl-tRNA synthetase: alaS (MMB_0348).
* L-Arginine => L-Arginyl-tRNA(Arg). ATP + L-Arginine + tRNA(Arg) <=> AMP + Diphosphate + L-Arginyl-tRNA(Arg) (R03646, EC 6.1.1.19). Catalysed by arginyl-tRNA synthetase: argS (MMB_0524).
* L-Asparagine => L-Asparaginyl-tRNA(Asn). ATP + L-Asparagine + tRNA(Asn) <=> AMP + Diphosphate + L-Asparaginyl-tRNA(Asn) (R03648, EC 6.1.1.22). Catalysed by asparaginyl-tRNA synthetase: asnC (MMB_0460).
* L-Asparaginyl-tRNA(Asn) => L-Aspartyl-tRNA(Asn). L-Asparaginyl-tRNA(Asn) + L-Glutamate + Orthophosphate + ADP <=> L-Aspartyl-tRNA(Asn) + L-Glutamine + ATP + H2O (R04212, EC 6.3.5.6). Catalysed by aspartyl-tRNA(Asn)/glutamyl-tRNA(Gln) amidotransferase subunit A: gatA (MMB_0765); aspartyl-tRNA(Asn)/glutamyl-tRNA(Gln) amidotransferase subunit B: gatB (MMB_0764); aspartyl-tRNA(Asn)/glutamyl-tRNA(Gln) amidotransferase subunit C: MMB_0766.
* L-Cysteine => L-Cysteinyl-tRNA(Cys). ATP + L-Cysteine + tRNA(Cys) <=> AMP + Diphosphate + L-Cysteinyl-tRNA(Cys) (R03650, EC 6.1.1.16). Catalysed by cysteinyl-tRNA synthetase: cysS (MMB_0040).
* L-Glutamate => L-Glutamyl-tRNA(Gln). ATP + L-Glutamate + tRNA(Gln) <=> AMP + Diphosphate + L-Glutamyl-tRNA(Gln) (R03651, EC 6.1.1.24). Catalysed by nondiscriminating glutamyl-tRNA synthetase: gltX (MMB_0621).
* Glutaminyl-tRNA => L-Glutamyl-tRNA(Gln). Glutaminyl-tRNA + L-Glutamate + Orthophosphate + ADP <=> L-Glutamyl-tRNA(Gln) + L-Glutamine + ATP + H2O (R03905, EC 6.3.5.7). Catalysed by aspartyl-tRNA(Asn)/glutamyl-tRNA(Gln) amidotransferase subunit A: gatA; aspartyl-tRNA(Asn)/glutamyl-tRNA(Gln) amidotransferase subunit B: gatB; aspartyl-tRNA(Asn)/glutamyl-tRNA(Gln) amidotransferase subunit C: MMB_0766.
* Glycine => Glycyl-tRNA(Gly). ATP + Glycine + tRNA(Gly) <=> AMP + Diphosphate + Glycyl-tRNA(Gly) (R03654, EC 6.1.1.14). Catalysed by glycyl-tRNA synthetase: glyS (MMB_0282).
* L-Histidine => L-Histidyl-tRNA(His). ATP + L-Histidine + tRNA(His) <=> AMP + Diphosphate + L-Histidyl-tRNA(His) (R03655, EC 6.1.1.21). Catalysed by histidyl-tRNA synthetase: hisS (MMB_0298).
* L-Isoleucine => L-Isoleucyl-tRNA(Ile). ATP + L-Isoleucine + tRNA(Ile) <=> AMP + Diphosphate + L-Isoleucyl-tRNA(Ile) (R03656, EC 6.1.1.5). Catalysed by isoleucyl-tRNA synthetase: ileS (MMB_0237).
* L-Leucine => L-Leucyl-tRNA. ATP + L-Leucine + tRNA(Leu) <=> AMP + Diphosphate + L-Leucyl-tRNA (R03657, EC 6.1.1.4). Catalysed by leucyl-tRNA synthetase: leuS (MMB_0404).
* L-Lysine => L-Lysyl-tRNA. ATP + L-Lysine + tRNA(Lys) <=> AMP + Diphosphate + L-Lysyl-tRNA (R03658, EC 6.1.1.6). Catalysed by lysyl-tRNA synthetase, class II: lysS (MMB_0661).
* L-Methionine => L-Methionyl-tRNA. ATP + L-Methionine + tRNA(Met) <=> AMP + Diphosphate + L-Methionyl-tRNA (R03659, EC 6.1.1.10). Catalysed by methionyl-tRNA synthetase: metS (MMB_0212).
* L-Methionyl-tRNA + 10-Formyltetrahydrofolate <=> Tetrahydrofolate + N-Formylmethionyl-tRNA (R03940, EC 2.1.2.9). Catalysed by methionyl-tRNA formyltransferase: fmt (MMB_0674).
* L-Phenylalanine => L-Phenylalanyl-tRNA(Phe). ATP + L-Phenylalanine + tRNA(Phe) <=> AMP + Diphosphate + L-Phenylalanyl-tRNA(Phe) (R03660, EC 6.1.1.20). Catalysed by phenylalanyl-tRNA synthetase alpha chain: pheS (MMB_0068); phenylalanyl-tRNA synthetase beta chain: pheT (MMB_0070).
* L-Proline => L-Prolyl-tRNA(Pro). ATP + L-Proline + tRNA(Pro) <=> AMP + Diphosphate + L-Prolyl-tRNA(Pro) (R03661, EC 6.1.1.15). Catalysed by prolyl-tRNA synthetase: proS (MMB_0121).
* L-Serine => L-Seryl-tRNA(Ser). ATP + L-Serine + tRNA(Ser) <=> AMP + Diphosphate + L-Seryl-tRNA(Ser) (R03662, EC 6.1.1.11). Catalysed by seryl-tRNA synthetase: serS (MMB_0057).
* L-Threonine => L-Threonyl-tRNA(Thr). ATP + L-Threonine + tRNA(Thr) <=> AMP + Diphosphate + L-Threonyl-tRNA(Thr) (R03663, EC 6.1.1.3). Catalysed by threonyl-tRNA synthetase: thrS (MMB_0423).
* L-Tryptophan => L-Tryptophanyl-tRNA(Trp). ATP + L-Tryptophan + tRNA(Trp) <=> AMP + Diphosphate + L-Tryptophanyl-tRNA(Trp) (R03664, EC 6.1.1.2). Catalysed by tryptophanyl-tRNA synthetase: trpS (MMB_0424).
* L-Valine => L-Valyl-tRNA(Val). ATP + L-Valine + tRNA(Val) <=> AMP + Diphosphate + L-Valyl-tRNA(Val) (R03665, EC 6.1.1.9). Catalysed by valyl-tRNA synthetase: valS (MMB_0140).
* L-Aspartate => L-Aspartyl-tRNA(Asp). tRNA(Asp) + L-Aspartate + ATP <=> L-Aspartyl-tRNA(Asp) + Diphosphate + AMP (R05577, EC 6.1.1.12). Catalysed by aspartyl-tRNA synthetase: aspS (MMB_0299).
* L-Glutamate => L-Glutamyl-tRNA(Glu). tRNA(Glu) + L-Glutamate + ATP <=> L-Glutamyl-tRNA(Glu) + Diphosphate + AMP (R05578, EC 6.1.1.24). Catalysed by nondiscriminating glutamyl-tRNA synthetase: gltX.
* L-Serine => L-Seryl-tRNA(Sec). ATP + L-Serine + tRNA(Sec) <=> AMP + Diphosphate + L-Seryl-tRNA(Sec) (R08218, EC 6.1.1.11). Catalysed by seryl-tRNA synthetase: serS.

## Other genes on the map
* MMB_t15: tRNA Asn [K14220]
* MMB_t13: tRNA Asp [K14221]
* MMB_t03: tRNA Cys [K14222]
* MMB_t02: tRNA Gln [K14223]
* MMB_t16: tRNA Glu [K14224]
* MMB_t28: tRNA His [K14226]
* MMB_t23: tRNA Ile [K14227]
* MMB_t14: tRNA Phe [K14231]
* MMB_t07: tRNA Pro [K14232]
* MMB_t21: tRNA Trp [K14235]
* MMB_t01: tRNA Tyr [K14236]
* MMB_t33: tRNA Sec [K14238]
